Aminoacyl-tRNA biosynthesis - Pseudomonas germanica
KEGG pathway pgf00970
Organism: Pseudomonas germanica (Prokaryotes > Bacteria > other Gammaproteobacteria > Pseudomonas)
Derived from the reference map by orthology, which does not show that the pathway is active here.
Only part of this genome's gene assignments is listed here.
Class: Genetic Information Processing > Translation

## Reactions
L-Alanine => L-Alanyl-tRNA. ATP + L-Alanine + tRNA(Ala) <=> AMP + Diphosphate + L-Alanyl-tRNA (R03038, EC 6.1.1.7). Catalysed by alanyl-tRNA synthetase: alaS (J0G10_23575).
L-Arginine => L-Arginyl-tRNA(Arg). ATP + L-Arginine + tRNA(Arg) <=> AMP + Diphosphate + L-Arginyl-tRNA(Arg) (R03646, EC 6.1.1.19). Catalysed by arginyl-tRNA synthetase: argS (J0G10_03050).
L-Asparaginyl-tRNA(Asn) => L-Aspartyl-tRNA(Asn). L-Asparaginyl-tRNA(Asn) + L-Glutamate + Orthophosphate + ADP <=> L-Aspartyl-tRNA(Asn) + L-Glutamine + ATP + H2O (R04212, EC 6.3.5.6). Catalysed by aspartyl-tRNA(Asn)/glutamyl-tRNA(Gln) amidotransferase subunit A: gatA (J0G10_05420); aspartyl-tRNA(Asn)/glutamyl-tRNA(Gln) amidotransferase subunit B: gatB (J0G10_05415); aspartyl-tRNA(Asn)/glutamyl-tRNA(Gln) amidotransferase subunit C: gatC (J0G10_05425).
L-Glutamine => Glutaminyl-tRNA. ATP + L-Glutamine + tRNA(Gln) <=> AMP + Diphosphate + Glutaminyl-tRNA (R03652, EC 6.1.1.18). Catalysed by glutaminyl-tRNA synthetase: J0G10_19385.
Glutaminyl-tRNA => L-Glutamyl-tRNA(Gln). Glutaminyl-tRNA + L-Glutamate + Orthophosphate + ADP <=> L-Glutamyl-tRNA(Gln) + L-Glutamine + ATP + H2O (R03905, EC 6.3.5.7). Catalysed by aspartyl-tRNA(Asn)/glutamyl-tRNA(Gln) amidotransferase subunit A: gatA; aspartyl-tRNA(Asn)/glutamyl-tRNA(Gln) amidotransferase subunit B: gatB; aspartyl-tRNA(Asn)/glutamyl-tRNA(Gln) amidotransferase subunit C: gatC.
Glycine => Glycyl-tRNA(Gly). ATP + Glycine + tRNA(Gly) <=> AMP + Diphosphate + Glycyl-tRNA(Gly) (R03654, EC 6.1.1.14). Catalysed by glycyl-tRNA synthetase alpha chain: glyQ (J0G10_01015).
L-Histidine => L-Histidyl-tRNA(His). ATP + L-Histidine + tRNA(His) <=> AMP + Diphosphate + L-Histidyl-tRNA(His) (R03655, EC 6.1.1.21). Catalysed by histidyl-tRNA synthetase: hisS (J0G10_25275).
L-Isoleucine => L-Isoleucyl-tRNA(Ile). ATP + L-Isoleucine + tRNA(Ile) <=> AMP + Diphosphate + L-Isoleucyl-tRNA(Ile) (R03656, EC 6.1.1.5). Catalysed by isoleucyl-tRNA synthetase: ileS (J0G10_26590).
L-Lysine => L-Lysyl-tRNA. ATP + L-Lysine + tRNA(Lys) <=> AMP + Diphosphate + L-Lysyl-tRNA (R03658, EC 6.1.1.6). Catalysed by lysyl-tRNA synthetase, class II: lysS (J0G10_06585).
L-Methionine => L-Methionyl-tRNA. ATP + L-Methionine + tRNA(Met) <=> AMP + Diphosphate + L-Methionyl-tRNA (R03659, EC 6.1.1.10). Catalysed by methionyl-tRNA synthetase: metG (J0G10_24765).
L-Methionyl-tRNA + 10-Formyltetrahydrofolate <=> Tetrahydrofolate + N-Formylmethionyl-tRNA (R03940, EC 2.1.2.9). Catalysed by methionyl-tRNA formyltransferase: fmt (J0G10_01050).
L-Phenylalanine => L-Phenylalanyl-tRNA(Phe). ATP + L-Phenylalanine + tRNA(Phe) <=> AMP + Diphosphate + L-Phenylalanyl-tRNA(Phe) (R03660, EC 6.1.1.20). Catalysed by phenylalanyl-tRNA synthetase alpha chain: pheS (J0G10_11200); phenylalanyl-tRNA synthetase beta chain: pheT (J0G10_11205).
L-Proline => L-Prolyl-tRNA(Pro). ATP + L-Proline + tRNA(Pro) <=> AMP + Diphosphate + L-Prolyl-tRNA(Pro) (R03661, EC 6.1.1.15). Catalysed by prolyl-tRNA synthetase: J0G10_07320.
L-Serine => L-Seryl-tRNA(Ser). ATP + L-Serine + tRNA(Ser) <=> AMP + Diphosphate + L-Seryl-tRNA(Ser) (R03662, EC 6.1.1.11). Catalysed by seryl-tRNA synthetase: serS (J0G10_19100).
L-Threonine => L-Threonyl-tRNA(Thr). ATP + L-Threonine + tRNA(Thr) <=> AMP + Diphosphate + L-Threonyl-tRNA(Thr) (R03663, EC 6.1.1.3). Catalysed by threonyl-tRNA synthetase: thrS (J0G10_11180).
L-Aspartate => L-Aspartyl-tRNA(Asp). tRNA(Asp) + L-Aspartate + ATP <=> L-Aspartyl-tRNA(Asp) + Diphosphate + AMP (R05577, EC 6.1.1.12). Catalysed by aspartyl-tRNA synthetase: aspS (J0G10_24290).
L-Serine => L-Seryl-tRNA(Sec). ATP + L-Serine + tRNA(Sec) <=> AMP + Diphosphate + L-Seryl-tRNA(Sec) (R08218, EC 6.1.1.11). Catalysed by seryl-tRNA synthetase: serS.

## Other genes on the map
J0G10_27800: tRNA-Trp [K14235]
J0G10_27820: tRNA-Tyr [K14236]
J0G10_16380: tRNA-Sec [K14238]
